GDP-alpha-D-mannose biosynthesis in Mobiluncus holmesii ATCC 35242

Class: Nucleotide-sugar biosynthesis. Proteins placed by automatic annotation (unreviewed entries).

Other members. Genes: HMPREF0576_0536 (E6M2I1)
